Organism: Manihot esculenta
Source: MapMan bin assignment (MapMan store resource 540)

Genes assigned to this bin (2):
- LOC110614034 (sm-like protein LSM1B)
- LOC110626836 (sm-like protein LSM1B)

MapMan bin: RNA processing > pre-RNA splicing > U2-type-intron-specific major spliceosome > U6-associated LSm accessory ribonucleoprotein complex > component LSm1
Identifier: 16.1.1.7.1
Parent bin: RNA processing > pre-RNA splicing > U2-type-intron-specific major spliceosome > U6-associated LSm accessory ribonucleoprotein complex
